# Glycolysis / Gluconeogenesis - Musa acuminata (dessert banana)
KEGG pathway mus00010
Organism: Musa acuminata (dessert banana) (Eukaryotes > Plants > Monocots > Banana family)
Derived from the reference map by orthology, which does not show that the pathway is active here.
Class: Metabolism > Carbohydrate metabolism

Glycolysis is the process of converting glucose into pyruvate and generating small amounts of ATP (energy) and NADH (reducing power). It is a central pathway that produces important precursor metabolites: six-carbon compounds of glucose-6P and fructose-6P and three-carbon compounds of glycerone-P, glyceraldehyde-3P, glycerate-3P, phosphoenolpyruvate, and pyruvate. Acetyl-CoA, another important precursor metabolite, is produced by oxidative decarboxylation of pyruvate. When the enzyme genes of this pathway are examined in completely sequenced genomes, the reaction steps of three-carbon compounds from glycerone-P to pyruvate form a conserved core module, which is found in almost all organisms and which sometimes contains operon structures in bacterial genomes. Gluconeogenesis is a synthesis pathway of glucose from noncarbohydrate precursors. It is essentially a reversal of glycolysis with minor variations of alternative paths.

[Glycolysis (Embden-Meyerhof pathway), glucose => pyruvate (module M00001, complete in this genome)]
1) alpha-D-Glucose => alpha-D-Glucose 6-phosphate. ATP + alpha-D-Glucose <=> ADP + alpha-D-Glucose 6-phosphate (R01786, EC 2.7.1.1). Catalysed by hexokinase: 103995938, 103979715, 103989133, 103996098, 103988247, 103978458, 103970509, 103974858, 103988590.
2) alpha-D-Glucose 6-phosphate <=> D-Fructose 6-phosphate (R13199, EC 5.3.1.9). Catalysed by glucose-6-phosphate isomerase: 103969976, 103997978, 103969164, 103990322.
3) D-Fructose 6-phosphate => D-Fructose 1,6-bisphosphate. ATP + D-Fructose 6-phosphate <=> ADP + D-Fructose 1,6-bisphosphate (R00756, EC 2.7.1.11). Catalysed by 6-phosphofructokinase 1: 103975363, 103991413, 103980383, 103991594, 103980923, 103998455, 103985498, 103991404, 103987723, 103974158.
4) D-Fructose 1,6-bisphosphate <=> Glycerone phosphate + D-Glyceraldehyde 3-phosphate (R01068, EC 4.1.2.13). Catalysed by fructose-bisphosphate aldolase, class I: 103993470, 103993581, 103985718, 103977957, 103994827, 103986422, 103988094, 103987382, 103994126, 103974221.
5) Glycerone phosphate <=> D-Glyceraldehyde 3-phosphate. D-Glyceraldehyde 3-phosphate <=> Glycerone phosphate (R01015, EC 5.3.1.1). Catalysed by triosephosphate isomerase (TIM): 103996843, 103972304, 103986138, 103998826, 103978717.
6) D-Glyceraldehyde 3-phosphate <=> 3-Phospho-D-glyceroyl phosphate. D-Glyceraldehyde 3-phosphate + Orthophosphate + NAD+ <=> 3-Phospho-D-glyceroyl phosphate + NADH + H+ (R01061, EC 1.2.1.12). Catalysed by glyceraldehyde 3-phosphate dehydrogenase (phosphorylating): 103995602, 103996744, 103970728, 103986429, 103983714, 103971849, 103990730, 103971108, 103974405.
7) 3-Phospho-D-glyceroyl phosphate <=> 3-Phospho-D-glycerate. ATP + 3-Phospho-D-glycerate <=> ADP + 3-Phospho-D-glyceroyl phosphate (R01512, EC 2.7.2.3). Catalysed by phosphoglycerate kinase: 103998066, 103995606, 103971784, 103983706, 103982121, 103986552.
8) 3-Phospho-D-glycerate <=> 2-Phospho-D-glycerate. 2-Phospho-D-glycerate <=> 3-Phospho-D-glycerate (R01518, EC 5.4.2.11, 5.4.2.12). Catalysed by 2,3-bisphosphoglycerate-dependent phosphoglycerate mutase: 103997823, 103976941, 103983912; 2,3-bisphosphoglycerate-independent phosphoglycerate mutase: 103969519, 103992497, 103981096; 2,3-bisphosphoglycerate-dependent phosphoglycerate mutase: 103991536.
9) 2-Phospho-D-glycerate <=> Phosphoenolpyruvate. 2-Phospho-D-glycerate <=> Phosphoenolpyruvate + H2O (R00658, EC 4.2.1.11). Catalysed by enolase 1/2/3: 103987865, 103997940, 103972142, 103985804, 103984001, 103978811.
10) Phosphoenolpyruvate => Pyruvate. ATP + Pyruvate <=> ADP + Phosphoenolpyruvate (R00200, EC 2.7.1.40). Catalysed by pyruvate kinase: 103983054, 103994480, 103994589, 103991348, 103983115, 103982456, 103982488, 103971433, 103992752, 103978680, 103998788, 104001044, 103986225, 103975283, 103992982, 103997454, 104000033, 103976509, 103987726, 103971224, 103996868, 103973206, 103972732.

[Gluconeogenesis, oxaloacetate => fructose-6P (module M00003, complete in this genome)]
1) Oxaloacetate => Phosphoenolpyruvate. ATP + Oxaloacetate <=> ADP + Phosphoenolpyruvate + CO2 (R00341, EC 4.1.1.49). Catalysed by phosphoenolpyruvate carboxykinase (ATP): 103983025, 103994961, 103983140.
2) Phosphoenolpyruvate <=> 2-Phospho-D-glycerate. Reaction R00658 (103987865, 103997940, 103972142, 103985804, 103984001, 103978811), as in step 9 of module M00001.
3) 2-Phospho-D-glycerate <=> 3-Phospho-D-glycerate. Reaction R01518 (103997823, 103976941, 103983912, 103969519, 103992497, 103981096, 103991536), as in step 8 of module M00001.
4) 3-Phospho-D-glycerate <=> 3-Phospho-D-glyceroyl phosphate. Reaction R01512 (103998066, 103995606, 103971784, 103983706, 103982121, 103986552), as in step 7 of module M00001.
5) 3-Phospho-D-glyceroyl phosphate <=> D-Glyceraldehyde 3-phosphate. Reaction R01061 (103995602, 103996744, 103970728, 103986429, 103983714, 103971849, 103990730, 103971108, 103974405), as in step 6 of module M00001.
6) D-Glyceraldehyde 3-phosphate <=> Glycerone phosphate. Reaction R01015 (103996843, 103972304, 103986138, 103998826, 103978717), as in step 5 of module M00001.
7) Glycerone phosphate + D-Glyceraldehyde 3-phosphate <=> D-Fructose 1,6-bisphosphate. Reaction R01068 (103993470, 103993581, 103985718, 103977957, 103994827, 103986422, 103988094, 103987382, 103994126, 103974221), as in step 4 of module M00001.
8) D-Fructose 1,6-bisphosphate => D-Fructose 6-phosphate. D-Fructose 1,6-bisphosphate + H2O <=> D-Fructose 6-phosphate + Orthophosphate (R00762, EC 3.1.3.11). Catalysed by fructose-1,6-bisphosphatase I: 103993558, 103971774, 103983641, 103999644.

[Pyruvate oxidation, pyruvate => acetyl-CoA (module M00307, complete in this genome)]
1) Pyruvate + Thiamin diphosphate => 2-(alpha-Hydroxyethyl)thiamine diphosphate. Pyruvate + Thiamin diphosphate <=> 2-(alpha-Hydroxyethyl)thiamine diphosphate + CO2 (R00014, EC 1.2.4.1, 4.1.1.1). Catalysed by pyruvate dehydrogenase E1 component subunit alpha: 103972144, 103985810, 103990542, 103969563, 103994554; pyruvate dehydrogenase E1 component subunit beta: 103983525, 103986026; pyruvate decarboxylase: 103977807, 103972345, 103984175, 103986187, 103973721, 103972888.
2) 2-(alpha-Hydroxyethyl)thiamine diphosphate + Enzyme N6-(lipoyl)lysine <=> [Dihydrolipoyllysine-residue acetyltransferase] S-acetyldihydrolipoyllysine + Thiamin diphosphate (R03270, EC 1.2.4.1). Catalysed by pyruvate dehydrogenase E1 component subunit alpha: 103972144, 103985810, 103990542, 103969563, 103994554; pyruvate dehydrogenase E1 component subunit beta: 103983525, 103986026.
3) [Dihydrolipoyllysine-residue acetyltransferase] S-acetyldihydrolipoyllysine <=> Acetyl-CoA + Enzyme N6-(dihydrolipoyl)lysine. Acetyl-CoA + Enzyme N6-(dihydrolipoyl)lysine <=> CoA + [Dihydrolipoyllysine-residue acetyltransferase] S-acetyldihydrolipoyllysine (R02569, EC 2.3.1.12). Catalysed by pyruvate dehydrogenase E2 component (dihydrolipoyllysine-residue acetyltransferase): 103977571, 103978617, 104000425, 103997442, 103974108.
Alternative to steps 1-3: Pyruvate => Acetyl-CoA. Pyruvate + CoA + NAD+ <=> Acetyl-CoA + CO2 + NADH + H+ (R00209, EC 1.2.1.104). Catalysed by pyruvate dehydrogenase E1 component subunit alpha: 103972144, 103985810, 103990542, 103969563, 103994554; pyruvate dehydrogenase E1 component subunit beta: 103983525, 103986026; dihydrolipoyl dehydrogenase: 103971435, 103969606, 103978010, 103995590; pyruvate dehydrogenase E2 component (dihydrolipoyllysine-residue acetyltransferase): 103977571, 103978617, 104000425, 103997442, 103974108.
4) Enzyme N6-(dihydrolipoyl)lysine <=> Enzyme N6-(lipoyl)lysine. Enzyme N6-(dihydrolipoyl)lysine + NAD+ <=> Enzyme N6-(lipoyl)lysine + NADH + H+ (R07618, EC 1.8.1.4). Catalysed by dihydrolipoyl dehydrogenase: 103971435, 103969606, 103978010, 103995590.

[Further reactions]
alpha-D-Glucose <=> beta-D-Glucose (R01602, EC 5.1.3.3). Catalysed by aldose 1-epimerase: 103988770, 103997662, 103985428, 103995520.
beta-D-Glucose => beta-D-Glucose 6-phosphate. ATP + beta-D-Glucose <=> ADP + beta-D-Glucose 6-phosphate (R01600, EC 2.7.1.1). Catalysed by hexokinase: 103995938, 103979715, 103989133, 103996098, 103988247, 103978458, 103970509, 103974858, 103988590.
alpha-D-Glucose 6-phosphate <=> beta-D-Glucose 6-phosphate (R02739, EC 5.1.3.15, 5.3.1.9). Catalysed by glucose-6-phosphate 1-epimerase: 103997879, 103995722, 103980273, 103992828, 103977261, 103989629, 103995797; glucose-6-phosphate isomerase: 103969976, 103997978, 103969164, 103990322.
alpha-D-Glucose 6-phosphate <=> beta-D-Fructose 6-phosphate (R02740, EC 5.3.1.9). Catalysed by glucose-6-phosphate isomerase: 103969976, 103997978, 103969164, 103990322.
D-Fructose 6-phosphate <=> D-Fructose 1,6-bisphosphate. Diphosphate + D-Fructose 6-phosphate <=> Orthophosphate + D-Fructose 1,6-bisphosphate (R00764, EC 2.7.1.90). Catalysed by diphosphate-dependent phosphofructokinase: 103992387, 103990863, 103995290, 103977933, 103997707, 103977628, 103973001, 103995890.
D-Glyceraldehyde 3-phosphate => 3-Phospho-D-glycerate. D-Glyceraldehyde 3-phosphate + NADP+ + H2O <=> 3-Phospho-D-glycerate + NADPH + H+ (R01058, EC 1.2.1.9). Catalysed by glyceraldehyde-3-phosphate dehydrogenase (NADP+): 103992275, 103986699.
2,3-Bisphospho-D-glycerate => 2-Phospho-D-glycerate. 2,3-Bisphospho-D-glycerate + H2O <=> 2-Phospho-D-glycerate + Orthophosphate (R09532, EC 3.1.3.80). Catalysed by multiple inositol-polyphosphate phosphatase / 2,3-bisphosphoglycerate 3-phosphatase: 103984406.
Pyruvate <=> Phosphoenolpyruvate. ATP + Pyruvate + Orthophosphate <=> AMP + Phosphoenolpyruvate + Diphosphate (R00206, EC 2.7.9.1). Catalysed by pyruvate, orthophosphate dikinase: 103969489, 103986249, 103978884.
Acetate => Acetyl-CoA. ATP + Acetate + CoA <=> AMP + Diphosphate + Acetyl-CoA (R00235, EC 6.2.1.1). Catalysed by acetyl-CoA synthetase: 103968492, 103987961, 104000631, 103987588, 103987283; acetate/butyrate---CoA ligase: 103998089, 103977657.
2-(alpha-Hydroxyethyl)thiamine diphosphate => Acetaldehyde. Acetaldehyde + Thiamin diphosphate <=> 2-(alpha-Hydroxyethyl)thiamine diphosphate (R00755, EC 4.1.1.1). Catalysed by pyruvate decarboxylase: 103977807, 103972345, 103984175, 103986187, 103973721, 103972888.
Acetaldehyde <=> Acetate. Acetaldehyde + NAD+ + H2O <=> Acetate + NADH + H+ (R00710, EC 1.2.1.3). Catalysed by aldehyde dehydrogenase (NAD+): 103971266, 104000278, 103995877, 103977465, 103988073, 103983997, 103993232; aldehyde dehydrogenase family 7 member A1: 103995197.
(S)-Lactate <=> Pyruvate. (S)-Lactate + NAD+ <=> Pyruvate + NADH + H+ (R00703, EC 1.1.1.27). Catalysed by L-lactate dehydrogenase: 103990441, 103990442, 103992844.
Ethanol <=> Acetaldehyde. Ethanol + NADP+ <=> Acetaldehyde + NADPH + H+ (R00746, EC 1.1.1.2). Catalysed by alcohol dehydrogenase (NADP+): 103982731, 104000150, 103986134, 103977033.
Ethanol <=> Acetaldehyde. Ethanol + NAD+ <=> Acetaldehyde + NADH + H+ (R00754, EC 1.1.1.1). Catalysed by alcohol dehydrogenase: 103982733, 103982408; S-(hydroxymethyl)glutathione dehydrogenase / alcohol dehydrogenase: 103991424, 103991429, 103999478; alcohol dehydrogenase class-P: 103970651, 103976061, 103995941, 103997450, 103988144.
D-Glucose 1-phosphate <=> alpha-D-Glucose 6-phosphate (R00959, EC 5.4.2.2). Catalysed by phosphoglucomutase: 103995810, 103994987, 103976168.

[Compounds on the reference map, across all species]
Pyruvate; Acetyl-CoA; D-Glucose; Acetate; Oxaloacetate; Thiamin diphosphate; Phosphoenolpyruvate; Acetaldehyde; D-Fructose 6-phosphate; D-Glucose 1-phosphate; Glycerone phosphate; D-Glyceraldehyde 3-phosphate; (S)-Lactate; 3-Phospho-D-glycerate; beta-D-Glucose; 3-Phospho-D-glyceroyl phosphate; alpha-D-Glucose; D-Fructose 1,6-bisphosphate; Ethanol; 2-Phospho-D-glycerate; alpha-D-Glucose 6-phosphate; 2,3-Bisphospho-D-glycerate; beta-D-Glucose 6-phosphate; Salicin; 2-(alpha-Hydroxyethyl)thiamine diphosphate; Arbutin; Arbutin 6-phosphate; Salicin 6-phosphate; Enzyme N6-(lipoyl)lysine; Enzyme N6-(dihydrolipoyl)lysine; [Dihydrolipoyllysine-residue acetyltransferase] S-acetyldihydrolipoyllysine

[Modules complete in this genome]
Glycolysis, core module involving three-carbon compounds (M00002)
Gluconeogenesis, oxaloacetate => fructose-6P (M00003)
Glycolysis (Embden-Meyerhof pathway), glucose => pyruvate (M00001)
Pyruvate oxidation, pyruvate => acetyl-CoA (M00307)

[Related pathways]
Citrate cycle (TCA cycle); Pentose phosphate pathway; Starch and sucrose metabolism; Pyruvate metabolism; Propanoate metabolism; Carbon fixation in photosynthetic organisms
